# Lysine degradation - Luteibacter aegosomaticola
KEGG pathway laes00310
Organism: Luteibacter aegosomaticola (Prokaryotes > Bacteria > other Gammaproteobacteria > Luteibacter)
Derived from the reference map by orthology, which does not show that the pathway is active here.
Class: Metabolism > Amino acid metabolism

Reactions
* 5-Aminopentanoate <=> 5-Oxopentanoate. 5-Aminopentanoate + 2-Oxoglutarate <=> 5-Oxopentanoate + L-Glutamate (R02274, EC 2.6.1.48). Catalysed by 4-aminobutyrate aminotransferase / (S)-3-amino-2-methylpropionate transaminase / 5-aminovalerate transaminase: L2Y96_17270.
* Glutaryl-CoA => Crotonoyl-CoA. Glutaryl-CoA + Electron-transferring flavoprotein <=> Crotonoyl-CoA + Reduced electron-transferring flavoprotein + CO2 (R02488, EC 1.3.8.6). Catalysed by glutaryl-CoA dehydrogenase: L2Y96_15855.
* Crotonoyl-CoA => (S)-3-Hydroxybutanoyl-CoA. (S)-3-Hydroxybutanoyl-CoA <=> Crotonoyl-CoA + H2O (R03026, EC 4.2.1.17). Catalysed by 3-hydroxyacyl-CoA dehydrogenase / enoyl-CoA hydratase / 3-hydroxybutyryl-CoA epimerase: L2Y96_09255.
* (S)-3-Hydroxybutanoyl-CoA <=> Acetoacetyl-CoA. (S)-3-Hydroxybutanoyl-CoA + NAD+ <=> Acetoacetyl-CoA + NADH + H+ (R01975, EC 1.1.1.35). Catalysed by 3-hydroxyacyl-CoA dehydrogenase / enoyl-CoA hydratase / 3-hydroxybutyryl-CoA epimerase: L2Y96_09255.
* Acetoacetyl-CoA => Acetyl-CoA. 2 Acetyl-CoA <=> CoA + Acetoacetyl-CoA (R00238, EC 2.3.1.9). Catalysed by acetyl-CoA C-acetyltransferase: L2Y96_15755, L2Y96_21695.
* L-2-Aminoadipate 6-semialdehyde <=> L-2-Aminoadipate (R13037). Catalysed by L-aminoadipate-semialdehyde dehydrogenase: L2Y96_15810.
* [Dihydrolipoyllysine-residue succinyltransferase] S-glutaryldihydrolipoyllysine => Glutaryl-CoA. Glutaryl-CoA + Enzyme N6-(dihydrolipoyl)lysine <=> CoA + [Dihydrolipoyllysine-residue succinyltransferase] S-glutaryldihydrolipoyllysine (R02571, EC 2.3.1.61). Catalysed by 2-oxoglutarate dehydrogenase E2 component (dihydrolipoamide succinyltransferase): odhB (L2Y96_14060).
* Enzyme N6-(dihydrolipoyl)lysine => Enzyme N6-(lipoyl)lysine. Enzyme N6-(dihydrolipoyl)lysine + NAD+ <=> Enzyme N6-(lipoyl)lysine + NADH + H+ (R07618, EC 1.8.1.4). Catalysed by dihydrolipoyl dehydrogenase: lpdA (L2Y96_14065), lpdA (L2Y96_19415).
* 4-Trimethylammoniobutanal => 4-Trimethylammoniobutanoate. 4-Trimethylammoniobutanal + NAD+ + H2O <=> 4-Trimethylammoniobutanoate + NADH + H+ (R03283, EC 1.2.1.3). Catalysed by aldehyde dehydrogenase (NAD+): L2Y96_15630.
